EMBL GEMs Microbacterium maritypicum MF109: Oxidative Phosphorylation
Organism: Microbacterium maritypicum MF109
18 reactions and 18 genes.
The model file names no subsystems; reactions are grouped by the subsystem or pathway that their identifiers have in BiGG, VMH, KEGG or MetaCyc, so a group may be only a fragment of its pathway.

- 4 H+ [cytosol] + 0.5 O2 [cytosol] + Ubiquinol-8 [cytosol] → H2O [cytosol] + Ubiquinone-8 [cytosol] + 4 H+ [periplasm]. Cytochrome oxidase bo3 (ubiquinol-8: 4 protons) (periplasm), no gene assigned.
- Formate [cytosol] + 3 H+ [cytosol] + Menaquinone 8 [cytosol] → CO2 [cytosol] + Menaquinol 8 [cytosol] + 2 H+ [extracellular space]. Formate Dehydrogenase (menaquinone-8: 2 protons) (EC 1.2.2.1), no gene assigned.
- Ubiquinone-8 [cytosol] + D-Glucose [periplasm] + H2O [periplasm] → Ubiquinol-8 [cytosol] + D-Gluconate [periplasm] + H+ [periplasm]. Glucose dehydrogenase (ubiquinone-8 as acceptor) (periplasm), encoded by WP_084487428.1.
- L-Lactate + Ubiquinone-8 → Pyruvate + Ubiquinol-8 in the cytosol. L-Lactate dehydrogenase (ubiquinone) (EC 1.1.2.3), encoded by WP_021199133.1.
- H2O + Pyruvate + Ubiquinone-8 → Acetate + CO2 + Ubiquinol-8 in the cytosol. Pyruvate oxidase, encoded by WP_021201068.1.
- L-Lactate + Menaquinone 8 → Menaquinol 8 + Pyruvate in the cytosol. L-Lactate dehydrogenase (menaquinone) (EC 1.1.2.3), encoded by WP_021199133.1.
- H+ + Menaquinone 8 + NADH → Menaquinol 8 + NAD+ in the cytosol. NADH dehydrogenase (menaquinone-8 & 0 protons), encoded by WP_040569697.1.
- H+ + NADH + Ubiquinone-8 → NAD+ + Ubiquinol-8 in the cytosol. NADH dehydrogenase (ubiquinone-8 ), encoded by WP_040569697.1.
- 2-Demethylmenaquinone 8 + H+ + NADH → 2-Demethylmenaquinol 8 + NAD+ in the cytosol. NADH dehydrogenase (demethylmenaquinone-8 & 0 protons), encoded by WP_040569697.1.
- H+ + NADPH + Ubiquinone-8 → NADP+ + Ubiquinol-8 in the cytosol. NADPH Quinone Reductase (Ubiquinone-8), encoded by WP_021198576.1 or WP_021199926.1.
- NAD+ + NADPH → NADH + NADP+ in the cytosol. NAD transhydrogenase (EC 1.6.1.3), encoded by WP_021200347.1 and WP_021200348.1.
- 2 H+ [cytosol] + Nitrate [cytosol] + Ubiquinol-8 [cytosol] → H2O [cytosol] + Nitrite [cytosol] + Ubiquinone-8 [cytosol] + 2 H+ [periplasm]. Nitrate reductase (Ubiquinol-8) (periplasm), no gene assigned.
- H+ + NADPH + Ubiquinone → NADP+ + Ubiquinol in the cytosol. QRr, encoded by WP_021199926.1.
- NADH [cytosol] + NADP+ [cytosol] + 2 H+ [extracellular space] → 2 H+ [cytosol] + NAD+ [cytosol] + NADPH [cytosol]. NAD(P) transhydrogenase (EC 1.6.1.1), encoded by WP_021200347.1 and WP_021200348.1.
- NADH [cytosol] + NADP+ [cytosol] + 2 H+ [periplasm] → 2 H+ [cytosol] + NAD+ [cytosol] + NADPH [cytosol]. NAD(P) transhydrogenase (periplasm) (EC 1.6.1.1), encoded by WP_021200347.1 and WP_021200348.1.
- H+ + NADPH + Oxidized thioredoxin → NADP+ + Reduced thioredoxin in the cytosol. Thioredoxin reductase (NADPH) (EC 1.8.1.9), encoded by WP_021200490.1 or WP_021200815.1 or WP_021201684.1.
- 2 H+ [cytosol] + 2 Ferricytochrome c [cytosol] + Ubiquinol [cytosol] → 2 H+ [extracellular space] + 2 Ferrocytochrome c C42H53FeN8O6S2 [cytosol] + Ubiquinone [cytosol]. CYO1a, encoded by WP_021201548.1 and WP_021201549.1 and WP_029258331.1.
- 0.5 O2 + 2 Ferrocytochrome c C42H53FeN8O6S2 → H2O + 2 Ferricytochrome c in the cytosol. CYO1b, encoded by WP_021200762.1 and WP_029258335.1 and WP_036271449.1 and WP_046399051.1.

Genes: WP_021201548.1, WP_021201549.1, WP_029258331.1, WP_021200762.1, WP_029258335.1, WP_036271449.1, WP_046399051.1, WP_084487428.1, WP_021199133.1, WP_040569697.1, WP_021198576.1, WP_021199926.1, WP_021200347.1, WP_021200348.1, WP_021201068.1, WP_021200490.1, WP_021200815.1, WP_021201684.1